Organism: Homo sapiens
Evidence: text mining, prediction, high-throughput screens or automatic expansion of pathway diagrams; not curated as such by hand

Text-mined or predicted regulation:
1. Transcription factors without a cited paper, each regulates transcription of [this gene product]: ASCL1 [JASPAR, ReMap, DoRothEA confidence C]; ATF7, BHLHE22, CTCFL, E2F5, HMGN3, MAZ, RARA, ZBTB7A, ZHX1, ZKSCAN1 [ReMap, DoRothEA confidence D]; CEBPA [HOCOMOCO, PAZAR, DoRothEA confidence C]; CTCF, EGR1, ESR1, ETS1, FOS, GATA2, HNF4A, STAT1, TFAP2C, ZNF263 [PAZAR, DoRothEA confidence D]; EBF1 [ENCODE-proximal]; SREBF2 [HOCOMOCO, ReMap, DoRothEA confidence C]

Target: CCDC88B
Identifier: A6NC98
Protein name: Coiled-coil domain-containing protein 88B